# D-Amino acid metabolism - Linepithema humile (Argentine ant)
KEGG pathway lhu00470
Organism: Linepithema humile (Argentine ant) (Eukaryotes > Animals > Insects > Hymenoptera)
Genes are placed on KEGG's reference pathway by orthology. The organism may not use every step.
Class: Metabolism > Metabolism of other amino acids

## Reactions
* cis-4-Hydroxy-D-proline => 1-Pyrroline-4-hydroxy-2-carboxylate. cis-4-Hydroxy-D-proline + Oxygen <=> 1-Pyrroline-4-hydroxy-2-carboxylate + Hydrogen peroxide (R04221, EC 1.4.3.3). Catalysed by D-amino-acid oxidase: Daao2 (105672919).
* D-Ornithine => 5-Amino-2-oxopentanoic acid. D-Ornithine + H2O + Oxygen <=> 5-Amino-2-oxopentanoic acid + Ammonia + Hydrogen peroxide (R02457, EC 1.4.3.3). Catalysed by D-amino-acid oxidase: Daao2.
* D-Arginine => 5-Guanidino-2-oxopentanoate. D-Arginine + H2O + Oxygen <=> 5-Guanidino-2-oxopentanoate + Ammonia + Hydrogen peroxide (R02923, EC 1.4.3.3). Catalysed by D-amino-acid oxidase: Daao2.
* D-Aspartate => Oxaloacetate. D-Aspartate + H2O + Oxygen <=> Oxaloacetate + Ammonia + Hydrogen peroxide (R00359, EC 1.4.3.1). Catalysed by D-aspartate oxidase: Daao1 (105668695).
* D-Glutamine => D-Glutamate. D-Glutamine + H2O <=> D-Glutamate + Ammonia (R01579, EC 3.5.1.2). Catalysed by glutaminase: GLS (105670710).
* D-Proline => 1-Pyrroline-2-carboxylate. D-Proline + Oxygen <=> 1-Pyrroline-2-carboxylate + Hydrogen peroxide (R02894, EC 1.4.3.3). Catalysed by D-amino-acid oxidase: Daao2.
